Tetrahydrofolate biosynthesis in Paenibacillus rhizovicinus

Class: Cofactor biosynthesis. Proteins placed by automatic annotation (unreviewed entries).

Sub-pathway: 2-amino-4-hydroxy-6-hydroxymethyl-7,8-dihydropteridine diphosphate from 7,8-dihydroneopterin triphosphate
Step 3 of 4: dihydroneopterin aldolase (EC 4.1.2.25). Genes: folB (GZH47_15790, A0A6C0P973)
  7,8-dihydroneopterin = 6-hydroxymethyl-7,8-dihydropterin + glycolaldehyde [RHEA:10540]
Step 4 of 4: 2-amino-4-hydroxy-6-hydroxymethyldihydropteridine diphosphokinase (EC 2.7.6.3). Genes: folK (GZH47_15785, A0A6C0P9M0)
  6-hydroxymethyl-7,8-dihydropterin + ATP = (7,8-dihydropterin-6-yl)methyl diphosphate + AMP + H(+) [RHEA:11412]

Sub-pathway: 7,8-dihydrofolate from 2-amino-4-hydroxy-6-hydroxymethyl-7,8-dihydropteridine diphosphate and 4-aminobenzoate
Step 1 of 2: dihydropteroate synthase (EC 2.5.1.15). Genes: folP (GZH47_15795, A0A6C0P9C4)
  (7,8-dihydropterin-6-yl)methyl diphosphate + 4-aminobenzoate = 7,8-dihydropteroate + diphosphate [RHEA:19949]

Sub-pathway: 5,6,7,8-tetrahydrofolate from 7,8-dihydrofolate
Step 1 of 1: dihydrofolate reductase (EC 1.5.1.3). Genes: GZH47_29580 (A0A6C0P802)
  (6S)-5,6,7,8-tetrahydrofolate + NADP(+) = 7,8-dihydrofolate + NADPH + H(+) [RHEA:15009]
